A KEGG organism pathway
Organism: Flagellimonas cixiensis (Prokaryotes > Bacteria > Bacteroidota > Flagellimonas)
The steps and any description are KEGG's general ones. This genome's genes are matched to them by orthology.
Only part of this genome's gene assignments is listed here.

Reaction sequence 1 (genes listed for only part of it):
1) L-Aspartate => 4-Phospho-L-aspartate. ATP + L-Aspartate <=> ADP + 4-Phospho-L-aspartate (R00480, EC 2.7.2.4). Catalysed by bifunctional aspartokinase / homoserine dehydrogenase 1: thrA (ABT310_09365), thrA (ABT310_11530).
2) 4-Phospho-L-aspartate => L-Aspartate 4-semialdehyde. Reaction R02291.
3) L-Aspartate 4-semialdehyde => (2S,4S)-4-Hydroxy-2,3,4,5-tetrahydrodipicolinate. L-Aspartate 4-semialdehyde + Pyruvate <=> (2S,4S)-4-Hydroxy-2,3,4,5-tetrahydrodipicolinate + H2O (R10147, EC 4.3.3.7). Catalysed by 4-hydroxy-tetrahydrodipicolinate synthase: dapA (ABT310_15000).
4) (2S,4S)-4-Hydroxy-2,3,4,5-tetrahydrodipicolinate => 2,3,4,5-Tetrahydrodipicolinate. 2,3,4,5-Tetrahydrodipicolinate + NAD+ + H2O <=> (2S,4S)-4-Hydroxy-2,3,4,5-tetrahydrodipicolinate + NADH + H+ (R04198, EC 1.17.1.8). Catalysed by 4-hydroxy-tetrahydrodipicolinate reductase: dapB (ABT310_01160). Alternatively: 2,3,4,5-Tetrahydrodipicolinate + NADP+ + H2O <=> (2S,4S)-4-Hydroxy-2,3,4,5-tetrahydrodipicolinate + NADPH + H+ (R04199, EC 1.17.1.8). Catalysed by 4-hydroxy-tetrahydrodipicolinate reductase: dapB.
5) 2,3,4,5-Tetrahydrodipicolinate <=> LL-2,6-Diaminoheptanedioate. Reaction R07613.
6) LL-2,6-Diaminoheptanedioate <=> meso-2,6-Diaminoheptanedioate (R02735, EC 5.1.1.7). Catalysed by diaminopimelate epimerase: dapF (ABT310_00035).
7) meso-2,6-Diaminoheptanedioate => L-Lysine. meso-2,6-Diaminoheptanedioate <=> L-Lysine + CO2 (R00451, EC 4.1.1.20). Catalysed by diaminopimelate decarboxylase: lysA (ABT310_01675).

Further reactions:
- N-Succinyl-2-L-amino-6-oxoheptanedioate <=> N-Succinyl-LL-2,6-diaminoheptanedioate. N-Succinyl-LL-2,6-diaminoheptanedioate + 2-Oxoglutarate <=> N-Succinyl-2-L-amino-6-oxoheptanedioate + L-Glutamate (R04475, EC 2.6.1.17). Catalysed by acetylornithine/N-succinyldiaminopimelate aminotransferase: ABT310_01310.
- UDP-N-acetylmuramoyl-L-alanyl-gamma-D-glutamyl-meso-2,6-diaminopimelate => UDP-N-acetylmuramoyl-L-alanyl-D-glutamyl-6-carboxy-L-lysyl-D-alanyl-D-alanine. ATP + UDP-N-acetylmuramoyl-L-alanyl-gamma-D-glutamyl-meso-2,6-diaminopimelate + D-Alanyl-D-alanine <=> ADP + Orthophosphate + UDP-N-acetylmuramoyl-L-alanyl-D-glutamyl-6-carboxy-L-lysyl-D-alanyl-D-alanine (R04617, EC 6.3.2.10). Catalysed by UDP-N-acetylmuramoyl-tripeptide--D-alanyl-D-alanine ligase: murF (ABT310_03465).
- L-Homoserine <=> L-Aspartate 4-semialdehyde. L-Homoserine + NAD+ <=> L-Aspartate 4-semialdehyde + NADH + H+ (R01773, EC 1.1.1.3). Catalysed by bifunctional aspartokinase / homoserine dehydrogenase 1: thrA.
- L-Homoserine <=> L-Aspartate 4-semialdehyde. L-Homoserine + NADP+ <=> L-Aspartate 4-semialdehyde + NADPH + H+ (R01775, EC 1.1.1.3). Catalysed by bifunctional aspartokinase / homoserine dehydrogenase 1: thrA.

Name of this pathway: Lysine biosynthesis - Flagellimonas cixiensis
KEGG pathway fcx00300
Class: Metabolism > Amino acid metabolism

Modules complete in this genome:
- Lysine biosynthesis, DAP aminotransferase pathway, aspartate => lysine (M00527)
